L-phenylalanine biosynthesis in Tessaracoccus rhinocerotis

Class: Amino-acid biosynthesis. Proteins placed by automatic annotation (unreviewed entries).

Sub-pathway: phenylpyruvate from prephenate
Step 1 of 1: prephenate dehydratase (EC 4.2.1.51). Genes: pheA (FOJ82_10850, A0A553JZC3)
  prephenate + H(+) = 3-phenylpyruvate + CO2 + H2O [RHEA:21648]
